Valine, leucine and isoleucine degradation in Sciscionella marina DSM 45152
Subsystem of EMBL GEMs Sciscionella marina DSM 45152, a genome-scale metabolic model of Sciscionella marina DSM 45152. It holds 5 reactions and 4 genes.
The model file names no subsystems; reactions are grouped by the subsystem or pathway that their identifiers have in BiGG, VMH, KEGG or MetaCyc, so a group may be only a fragment of its pathway.

reaction | equation | compartment | EC | gene rule | PMID
3-hydroxyacyl-CoA dehydratase (3-hydroxyisobutyryl-CoA) (mitochondria) | H2O + 2-Methylprop-2-enoyl-CoA -> (S)-3-Hydroxyisobutyryl-CoA | cytosol | 4.2.1.17 | - | -
2 Methylprop 2 enoyl CoA  2 Methylbut 2 enoyl CoA | H2O + Trans-2-Methylbut-2-enoyl-CoA <-> (S)-3-Hydroxy-2-methylbutyryl-CoA | cytosol | 4.2.1.17 | WP_020498217.1 or WP_020501613.1 | -
3 hydroxyacyl CoA dehydrogenase  2 Methylacetoacetyl CoA | NAD+ + (S)-3-Hydroxy-2-methylbutyryl-CoA <-> H+ + NADH + 2-Methyl-3-acetoacetyl-CoA | cytosol | 1.1.1.35 | - | -
2-Methylacetyl-CoA thiolase | CoA + 2-Methyl-3-acetoacetyl-CoA -> Acetyl-CoA + Propanoyl-CoA | cytosol | 2.3.1.9 | WP_020495600.1 or WP_020495835.1 | -
2-oxoisovalerate dehydrogenase (acylating; 3-methyl-2-oxopentanoate) | (S)-3-Methyl-2-oxopentanoate + CoA + NAD+ -> CO2 + NADH + 2-Methylbutanoyl-CoA | cytosol | 1.2.1.25 | - | -

Genes: WP_020498217.1, WP_020501613.1, WP_020495600.1, WP_020495835.1